A KEGG organism pathway
Organism: Acinetobacter guillouiae (Prokaryotes > Bacteria > other Gammaproteobacteria > Acinetobacter)
The steps and any description are KEGG's general ones. This genome's genes are matched to them by orthology.

## Reactions
- 3-Hydroxy-L-kynurenine => 3-Hydroxyanthranilate. 3-Hydroxy-L-kynurenine + H2O <=> 3-Hydroxyanthranilate + L-Alanine (R02668, EC 3.7.1.3). Catalysed by kynureninase: AS4_15150.
- 3-Hydroxyanthranilate => Cinnavalininate. 2 3-Hydroxyanthranilate + 4 Oxygen <=> Cinnavalininate + 2 Superoxide + 2 Hydrogen peroxide + 2 H+ (R02670, EC 1.11.1.6). Catalysed by catalase: katA (AS4_04230), katA (AS4_14520).
- Indole-3-acetaldehyde => Indole-3-acetate. Indole-3-acetaldehyde + NAD+ + H2O <=> Indole-3-acetate + NADH + H+ (R02678, EC 1.2.1.3). Catalysed by aldehyde dehydrogenase (NAD+): AS4_21680, pcd (AS4_29610).
- (Indol-3-yl)acetamide => Indole-3-acetate. (Indol-3-yl)acetamide + H2O <=> Indole-3-acetate + Ammonia (R03096, EC 3.5.1.4). Catalysed by amidase: gatA (AS4_15370), AS4_24160.
- 3-Indoleacetonitrile => Indole-3-acetate. 3-Indoleacetonitrile + 2 H2O <=> Indole-3-acetate + Ammonia (R03093, EC 3.5.5.1). Catalysed by nitrilase: AS4_01230.
- L-Formylkynurenine => Formylanthranilate. L-Formylkynurenine + H2O <=> Formylanthranilate + L-Alanine (R03936, EC 3.7.1.3). Catalysed by kynureninase: AS4_15150.
- L-Kynurenine => Anthranilate. L-Kynurenine + H2O <=> Anthranilate + L-Alanine (R00987, EC 3.7.1.3). Catalysed by kynureninase: AS4_15150.
- 2-Oxoadipate => Glutaryl-CoA. 2-Oxoadipate + CoA + NAD+ <=> Glutaryl-CoA + CO2 + NADH + H+ (R01933, EC 1.2.1.-). Catalysed by dihydrolipoyl dehydrogenase: AS4_05230, lpd (AS4_32090), acoD (AS4_33540); 2-oxoglutarate dehydrogenase E2 component (dihydrolipoamide succinyltransferase): sucB (AS4_32100).
- Glutaryl-CoA => Crotonoyl-CoA. Glutaryl-CoA + Electron-transferring flavoprotein <=> Crotonoyl-CoA + Reduced electron-transferring flavoprotein + CO2 (R02488, EC 1.3.8.6). Catalysed by glutaryl-CoA dehydrogenase: gcdH (AS4_20150).
- Crotonoyl-CoA => (S)-3-Hydroxybutanoyl-CoA. (S)-3-Hydroxybutanoyl-CoA <=> Crotonoyl-CoA + H2O (R03026, EC 4.2.1.17). Catalysed by enoyl-CoA hydratase: dcaE (AS4_15930), AS4_21910, paaF (AS4_34700); 3-hydroxyacyl-CoA dehydrogenase / enoyl-CoA hydratase / 3-hydroxybutyryl-CoA epimerase: fadJ (AS4_36740); 3-hydroxyacyl-CoA dehydrogenase / enoyl-CoA hydratase / 3-hydroxybutyryl-CoA epimerase / enoyl-CoA isomerase: fadB (AS4_02680).
- (S)-3-Hydroxybutanoyl-CoA => Acetoacetyl-CoA. (S)-3-Hydroxybutanoyl-CoA + NAD+ <=> Acetoacetyl-CoA + NADH + H+ (R01975, EC 1.1.1.35). Catalysed by 3-hydroxyacyl-CoA dehydrogenase / enoyl-CoA hydratase / 3-hydroxybutyryl-CoA epimerase: fadJ; 3-hydroxyacyl-CoA dehydrogenase / enoyl-CoA hydratase / 3-hydroxybutyryl-CoA epimerase / enoyl-CoA isomerase: fadB.
- Acetoacetyl-CoA => Acetyl-CoA. 2 Acetyl-CoA <=> CoA + Acetoacetyl-CoA (R00238, EC 2.3.1.9). Catalysed by acetyl-CoA C-acetyltransferase: AS4_07320, atoB (AS4_16100), AS4_25470, AS4_36750.
- 5-Hydroxyindoleacetaldehyde => 5-Hydroxyindoleacetate. 5-Hydroxyindoleacetaldehyde + NAD+ + H2O <=> 5-Hydroxyindoleacetate + H+ + NADH (R04903, EC 1.2.1.3). Catalysed by aldehyde dehydrogenase (NAD+): AS4_21680, pcd.

The pathway described above: Tryptophan metabolism - Acinetobacter guillouiae
KEGG pathway agu00380
Class: Metabolism > Amino acid metabolism
